Organism: Companilactobacillus nuruki. Proteins placed by automatic annotation (unreviewed entries).

Sub-pathway: CO(2) and NH(3) from carbamoyl phosphate
Step 1 of 1: carbamate kinase (EC 2.7.2.2). Genes: arcC (CBP76_08615, A0A2N7AT98)
  hydrogencarbonate + NH4(+) + ATP = carbamoyl phosphate + ADP + H2O + H(+) [RHEA:10152]

Pathway: carbamoyl phosphate degradation (metabolic intermediate metabolism) in Companilactobacillus nuruki.
